# Multi-process regulation > circadian clock system > morning element regulation > repression factor (TZP)

Organism: Citrus clementina
Source: MapMan bin assignment (PLAZA 5.0)

Genes assigned to this bin (1):
- LOC18032595 (uncharacterized LOC18032595)

Identifier: 27.1.5.4
Parent bin: Multi-process regulation > circadian clock system > morning element regulation
